Hexose metabolism in Paraburkholderia ginsengisoli

Class: Carbohydrate metabolism. Proteins placed by automatic annotation (unreviewed entries).

Member: aldose 1-epimerase (EC 5.1.3.3). Genes: I6I06_17750 (A0A7T4TBY2)
  alpha-D-glucose = beta-D-glucose [RHEA:10264]
